A KEGG organism pathway
Organism: Eutrema salsugineum (saltwater cress) (Eukaryotes > Plants > Eudicots > Mustard family)
Projected from a reference pathway through KEGG orthologs, so not all of it need apply to this organism.

[Reactions]
- O-1-Alk-1-enyl-2-acyl-sn-glycero-3-phosphoethanolamine => 1-(1-Alkenyl)-sn-glycero-3-phosphoethanolamine. O-1-Alk-1-enyl-2-acyl-sn-glycero-3-phosphoethanolamine + H2O <=> 1-(1-Alkenyl)-sn-glycero-3-phosphoethanolamine + Carboxylate (R07379, EC 3.1.1.4). Catalysed by secretory phospholipase A2: EUTSA_v10002685mg; TAG lipase / steryl ester hydrolase / phospholipase A2 / LPA acyltransferase: EUTSA_v10005816mg, EUTSA_v10012694mg.
- O-1-Alk-1-enyl-2-acyl-sn-glycero-3-phosphoethanolamine => 1-Alkenyl-2-acylglycerol. O-1-Alk-1-enyl-2-acyl-sn-glycero-3-phosphoethanolamine + H2O <=> 1-Alkenyl-2-acylglycerol + Ethanolamine phosphate (R07381, EC 3.1.4.3). Catalysed by phospholipase C: EUTSA_v10001963mg, EUTSA_v10007332mg, EUTSA_v10010294mg, EUTSA_v10020472mg.
- O-1-Alk-1-enyl-2-acyl-sn-glycero-3-phosphoethanolamine <=> 1-Alkenyl-2-acylglycerol. O-1-Alk-1-enyl-2-acyl-sn-glycero-3-phosphoethanolamine + CMP <=> 1-Alkenyl-2-acylglycerol + CDP-ethanolamine (R07384, EC 2.7.8.1). Catalysed by ethanolaminephosphotransferase: EUTSA_v10004378mg, EUTSA_v10007875mg.
- O-1-Alk-1-enyl-2-acyl-sn-glycero-3-phosphoethanolamine => 2-Acyl-1-(1-alkenyl)-sn-glycero-3-phosphate. O-1-Alk-1-enyl-2-acyl-sn-glycero-3-phosphoethanolamine + H2O <=> 2-Acyl-1-(1-alkenyl)-sn-glycero-3-phosphate + Ethanolamine (R07385, EC 3.1.4.4). Catalysed by phospholipase D1/2: EUTSA_v10003659mg, EUTSA_v10003665mg, EUTSA_v10006647mg, EUTSA_v10011246mg, EUTSA_v10011259mg, EUTSA_v10019948mg, EUTSA_v10019963mg, EUTSA_v10020083mg, EUTSA_v10024382mg, EUTSA_v10028422mg, EUTSA_v10028438mg, EUTSA_v10029240mg; phospholipase D3/4: EUTSA_v10004366mg.
- 1-Organyl-2-lyso-sn-glycero-3-phosphocholine => 2-Acetyl-1-alkyl-sn-glycero-3-phosphocholine. Acetyl-CoA + 1-Organyl-2-lyso-sn-glycero-3-phosphocholine <=> CoA + 2-Acetyl-1-alkyl-sn-glycero-3-phosphocholine (R03437, EC 2.3.1.67). Catalysed by lysophosphatidylcholine acyltransferase / lyso-PAF acetyltransferase: EUTSA_v10001388mg, EUTSA_v10018678mg; lysophospholipid acyltransferase: EUTSA_v10007564mg, EUTSA_v10023446mg.
- 1-Organyl-2-lyso-sn-glycero-3-phosphocholine => 1-Radyl-2-acyl-sn-glycero-3-phosphocholine. Acyl-CoA + 1-Organyl-2-lyso-sn-glycero-3-phosphocholine <=> CoA + 1-Radyl-2-acyl-sn-glycero-3-phosphocholine (R03438, EC 2.3.1.23). Catalysed by lysophosphatidylcholine acyltransferase / lyso-PAF acetyltransferase: EUTSA_v10001388mg, EUTSA_v10018678mg.
- 1-Radyl-2-acyl-sn-glycero-3-phosphocholine => 1-Organyl-2-lyso-sn-glycero-3-phosphocholine. 1-Radyl-2-acyl-sn-glycero-3-phosphocholine + H2O <=> 1-Organyl-2-lyso-sn-glycero-3-phosphocholine + Carboxylate (R07387, EC 3.1.1.4). Catalysed by secretory phospholipase A2: EUTSA_v10002685mg; TAG lipase / steryl ester hydrolase / phospholipase A2 / LPA acyltransferase: EUTSA_v10005816mg, EUTSA_v10012694mg.
- 1-Alkyl-2-acylglycerol => 1-Alkyl-2-acylglycerophosphoethanolamine. CDP-ethanolamine + 1-Alkyl-2-acylglycerol <=> CMP + 1-Alkyl-2-acylglycerophosphoethanolamine (R06364, EC 2.7.8.1). Catalysed by ethanolaminephosphotransferase: EUTSA_v10004378mg, EUTSA_v10007875mg.

The pathway described above: Ether lipid metabolism - Eutrema salsugineum (saltwater cress)
KEGG pathway eus00565
Class: Metabolism > Lipid metabolism
